# Ascorbate and aldarate metabolism - Aquila chrysaetos chrysaetos (golden eagle)
KEGG pathway achc00053
Organism: Aquila chrysaetos chrysaetos (golden eagle) (Eukaryotes > Animals > Birds > Accipitriformes)
Projected from a reference pathway through KEGG orthologs, so not all of it need apply to this organism.
Class: Metabolism > Carbohydrate metabolism

[Ascorbate biosynthesis, animals, glucose-1P => ascorbate (module M00129, complete in this genome)]
(1) D-Glucose 1-phosphate => UDP-glucose. UTP + D-Glucose 1-phosphate <=> Diphosphate + UDP-glucose (R00289, EC 2.7.7.9). Catalysed by UTP--glucose-1-phosphate uridylyltransferase: UGP2 (115344290).
(2) UDP-glucose => UDP-glucuronate. UDP-glucose + H2O + 2 NAD+ <=> UDP-glucuronate + 2 NADH + 2 H+ (R00286, EC 1.1.1.22). Catalysed by UDPglucose 6-dehydrogenase: UGDH (115345680).
(3) UDP-glucuronate <=> beta-D-Glucuronoside. UDP-glucuronate + ROH <=> UDP + beta-D-Glucuronoside (R01383, EC 2.4.1.17). Catalysed by glucuronosyltransferase: 115342546, 115343050, 115346626.
(4) beta-D-Glucuronoside => D-Glucuronate. H2O + beta-D-Glucuronoside <=> D-Glucuronate + Alcohol (R01478, EC 3.2.1.31). Catalysed by beta-glucuronidase: GUSB (115347136); klotho: KL (115353556).
(5) D-Glucuronate <=> L-Gulonate. L-Gulonate + NADP+ <=> D-Glucuronate + NADPH + H+ (R01481, EC 1.1.1.2). Catalysed by alcohol dehydrogenase (NADP+): AKR1A1 (115348818).
(6) L-Gulonate <=> L-Gulono-1,4-lactone. L-Gulono-1,4-lactone + H2O <=> L-Gulonate (R02933, EC 3.1.1.17). Catalysed by gluconolactonase: RGN (115334691), 115334706.
(7) L-Gulono-1,4-lactone => Ascorbate. L-Gulono-1,4-lactone + Oxygen <=> L-xylo-Hexulonolactone + Hydrogen peroxide (R03184, EC 1.1.3.8). Catalysed by L-gulonolactone oxidase: 115351120. Then: Ascorbate <=> L-xylo-Hexulonolactone (R00647). Non-enzymatic. Alternatively: L-Gulono-1,4-lactone + Oxygen <=> Ascorbate + Hydrogen peroxide (R10053, EC 1.1.3.8). Catalysed by L-gulonolactone oxidase: 115351120.

[Further reactions]
myo-Inositol => D-Glucuronate. myo-Inositol + Oxygen <=> D-Glucuronate + H2O (R01184, EC 1.13.99.1). Catalysed by inositol oxygenase: MIOX (115342253).
UDP-glucuronate => D-Glucuronate. UDP-glucuronate + H2O <=> UDP + D-Glucuronate (R08615, EC 2.4.1.17). Catalysed by glucuronosyltransferase: 115342546, 115343050, 115346626.
D-Glucuronolactone <=> D-Glucarate. D-Glucuronolactone + NAD+ + 2 H2O <=> D-Glucarate + NADH + H+ (R02957, EC 1.2.1.3). Catalysed by aldehyde dehydrogenase (NAD+): ALDH2 (115345447), ALDH3A2 (115347572), 115347573; aldehyde dehydrogenase family 9 member A1: ALDH9A1 (115348812); aldehyde dehydrogenase family 7 member A1: ALDH7A1 (115336625).
2,5-Dioxopentanoate <=> 2-Oxoglutarate. 2,5-Dioxopentanoate + NADP+ + H2O <=> 2-Oxoglutarate + NADPH + H+ (R00264, EC 1.2.1.3). Catalysed by aldehyde dehydrogenase (NAD+): ALDH2, ALDH3A2, 115347573.

[Modules complete in this genome]
Ascorbate biosynthesis, animals, glucose-1P => ascorbate (M00129)
